Guanine degradation in Spermophilus dauricus

Class: Purine metabolism. Proteins placed by automatic annotation (unreviewed entries).

Sub-pathway: xanthine from guanine
Step 1 of 1: guanine deaminase (EC 3.5.4.3). Genes: ENSSDAG00000020510.1 (A0A8C9UU53)
  guanine + H2O + H(+) = xanthine + NH4(+) [RHEA:14665]
